Organism: Setaria italica. Proteins placed by automatic annotation (unreviewed entries).

Member: glycine transaminase (EC 2.6.1.4); alanine--glyoxylate transaminase (EC 2.6.1.44). Genes: LOC101767913 (K3ZSX0)
  glycine + 2-oxoglutarate = glyoxylate + L-glutamate [RHEA:14089]
  glyoxylate + L-alanine = glycine + pyruvate [RHEA:24248]
Member: alanine transaminase (EC 2.6.1.2). Genes: SETIT_032667mg (K4A1C4), LOC101784434 (K4A868)
  L-alanine + 2-oxoglutarate = pyruvate + L-glutamate [RHEA:19453]
Other members. Genes: SETIT_032523mg (K4A0Y2), LOC101784839 (K4A967)

Pathway: C4 acid pathway (photosynthesis) in Setaria italica.
